Melibiose degradation in Arabidopsis lyrata

Organism: Arabidopsis lyrata. PlantSEED functional roles with their genes and reactions; genes were assigned by protein similarity to curated Arabidopsis enzymes.

Alpha-galactosidase (EC 3.2.1.22)
  genes: 487670, 487672, 486071
  H2O + Melibiose <=> beta-D-Glucose + alpha-D-Galactose

Class: Carbohydrates

MetaCyc pathways covered: melibiose degradation